Organism: Actinidia chinensis
Source: MapMan bin assignment (PLAZA 5.0)

Genes assigned to this bin (5):
Actinidia03385, Actinidia40210, Actinidia25953, Actinidia00072, Actinidia23452

MapMan bin: Protein homeostasis > ubiquitin-proteasome system > ubiquitin-fold protein conjugation > ubiquitin conjugation (ubiquitylation) > ubiquitin-ligase E3 activities > RING-domain E3 ligase activities > E3 ubiquitin ligase (PIR)
Identifier: 19.2.2.1.4.3.7
Parent bin: Protein homeostasis > ubiquitin-proteasome system > ubiquitin-fold protein conjugation > ubiquitin conjugation (ubiquitylation) > ubiquitin-ligase E3 activities > RING-domain E3 ligase activities
